UMP biosynthesis via de novo pathway in Cytobacillus firmus

Class: Pyrimidine metabolism. Proteins placed by automatic annotation (unreviewed entries).

Sub-pathway: (S)-dihydroorotate from bicarbonate
Step 1 of 3: carbamoyl-phosphate synthase (glutamine-hydrolyzing) (EC 6.3.5.5); glutaminase (EC 3.5.1.2). Genes: carA (DFO70_107152, A0A366JTC8), carA (DFO70_103214, A0A366K0A1)
  hydrogencarbonate + L-glutamine + 2 ATP + H2O = carbamoyl phosphate + L-glutamate + 2 ADP + phosphate + 2 H(+) [RHEA:18633]
  L-glutamine + H2O = L-glutamate + NH4(+) [RHEA:15889]
Step 1 of 3: carbamoyl-phosphate synthase (glutamine-hydrolyzing) (EC 6.3.5.5); carbamoyl-phosphate synthase (ammonia) (EC 6.3.4.16). Genes: carB (DFO70_107151, A0A366JV55), carB (DFO70_103215, A0A366K097)
  hydrogencarbonate + L-glutamine + 2 ATP + H2O = carbamoyl phosphate + L-glutamate + 2 ADP + phosphate + 2 H(+) [RHEA:18633]
  hydrogencarbonate + NH4(+) + 2 ATP = carbamoyl phosphate + 2 ADP + phosphate + 2 H(+) [RHEA:18029]
Step 2 of 3: aspartate carbamoyltransferase (EC 2.1.3.2). Genes: pyrB (DFO70_103212, A0A366K222)
  carbamoyl phosphate + L-aspartate = N-carbamoyl-L-aspartate + phosphate + H(+) [RHEA:20013]
Step 3 of 3: dihydroorotase (EC 3.5.2.3). Genes: pyrC (DFO70_103213, A0A366K0E8)
  (S)-dihydroorotate + H2O = N-carbamoyl-L-aspartate + H(+) [RHEA:24296]

Sub-pathway: orotate from (S)-dihydroorotate (NAD(+) route)
Step 1 of 1: dihydroorotate dehydrogenase (NAD(+)) (EC 1.3.1.14). Genes: pyrD (DFO70_103217, A0A366K201)
  (S)-dihydroorotate + NAD(+) = orotate + NADH + H(+) [RHEA:13513]
  (S)-dihydroorotate + A = orotate + AH2 [RHEA:18073]

Sub-pathway: UMP from orotate
Step 1 of 2: orotate phosphoribosyltransferase (EC 2.4.2.10). Genes: pyrE (DFO70_103219, A0A366K0I6)
  orotidine 5'-phosphate + diphosphate = orotate + 5-phospho-alpha-D-ribose 1-diphosphate [RHEA:10380]
Step 2 of 2: orotidine-5'-phosphate decarboxylase (EC 4.1.1.23). Genes: pyrF (DFO70_103218, A0A366K096)
  orotidine 5'-phosphate + H(+) = UMP + CO2 [RHEA:11596]

Not placed at a step:
Other members. Genes: pyrK (DFO70_103216, A0A366K1P7)
